Organism: Paraburkholderia franconis. Proteins placed by automatic annotation (unreviewed entries).

Member: glycine hydroxymethyltransferase (EC 2.1.2.1). Genes: glyA (GCT13_14080, A0A7X1N9U3), glyA (GCT13_33480, A0A7X1NGW0), glyA (GCT13_02140, A0A7X1TE24), glyA (GCT13_23365, A0A7X1THV3), glyA (GCT13_36885, A0A7X1TKB9)
  (6R)-5,10-methylene-5,6,7,8-tetrahydrofolate + glycine + H2O = (6S)-5,6,7,8-tetrahydrofolate + L-serine [RHEA:15481]
Member: methylenetetrahydrofolate reductase (NADH) (EC 1.5.1.54); methylenetetrahydrofolate reductase [NAD(P)H] (EC 1.5.1.20). Genes: metF (GCT13_16885, A0A7X1NAV2)
  (6S)-5-methyl-5,6,7,8-tetrahydrofolate + NAD(+) = (6R)-5,10-methylene-5,6,7,8-tetrahydrofolate + NADH + H(+) [RHEA:19821]
Member: methenyltetrahydrofolate cyclohydrolase (EC 3.5.4.9); methylenetetrahydrofolate dehydrogenase (NADP(+)) (EC 1.5.1.5). Genes: folD (GCT13_10695, A0A7X1N8L4), folD (GCT13_14040, A0A7X1TGB1)
  (6R)-5,10-methenyltetrahydrofolate + H2O = (6R)-10-formyltetrahydrofolate + H(+) [RHEA:23700]
  (6R)-5,10-methylene-5,6,7,8-tetrahydrofolate + NADP(+) = (6R)-5,10-methenyltetrahydrofolate + NADPH [RHEA:22812]
Other members. Genes: GCT13_46185 (A0A7X1NKZ6)

Pathway: tetrahydrofolate interconversion (one-carbon metabolism) in Paraburkholderia franconis.
